One subsystem of AGORA2 Pantoea agglomerans 3, a genome-scale metabolic model of Pantoea agglomerans 3, version 2.01: 14 reactions and 13 genes.
Reactions are grouped by the subsystem they have in other AGORA2 strains.

reaction | equation | compartment | EC | gene rule | PMID
Hexosaminidase | N,N-diacetylchitobiose + H2O ⇌ 2 N-acetyl-D-glucosamine | cytoplasm | 3.2.1.52 | Pantoea_agglomerans_3__.RAST.CDS.2606 or Pantoea_agglomerans_3__.RAST.CDS.1910 | -
N-Acetylglucosamine Kinase | N-acetyl-D-glucosamine + ATP → N-acetyl-D-glucosamine 6-phosphate(2-) + ADP + H+ | cytoplasm | 2.7.1.59 | - | -
N-Acetylglucosamine-6-Phosphate Deacetylase | N-acetyl-D-glucosamine 6-phosphate(2-) + H2O → Acetate + D-Glucosamine 6-phosphate | cytoplasm | 3.5.1.25 | Pantoea_agglomerans_3__.RAST.CDS.2009 | -
Glucosamine-6-Phosphate Deaminase | D-Glucosamine 6-phosphate + H2O → D-Fructose 6-phosphate + Ammonium | cytoplasm | 3.5.99.6 | Pantoea_agglomerans_3__.RAST.CDS.2008 | -
Glutamine-Fructose-6-Phosphate Transaminase | D-Fructose 6-phosphate + L-glutamine → D-Glucosamine 6-phosphate + L-glutamate | cytoplasm | 2.6.1.16 | Pantoea_agglomerans_3__.RAST.CDS.3033 | -
Hexokinase (D-Glucosamine:ATP) | ATP + D-Glucosamine → ADP + D-Glucosamine 6-phosphate + H+ | cytoplasm | 2.7.1.1, 2.7.1.8 | - | -
UDP-N-Acetylglucosamine Diphosphorylase | N-Acetyl-D-glucosamine 1-phosphate + H+ + UTP → Diphosphate + UDP-N-acetyl-alpha-D-glucosamine(2-) | cytoplasm | 2.7.7.23 | Pantoea_agglomerans_3__.RAST.CDS.3034 and Pantoea_agglomerans_3__.RAST.CDS.3034 | -
UDP-N-acetylglucosamine 2-epimerase | UDP-N-acetyl-alpha-D-glucosamine(2-) ⇌ UDP-N-acetyl-D-mannosamine | cytoplasm | 5.1.3.14 | Pantoea_agglomerans_3__.RAST.CDS.2906 | -
UDP-N-acetyl-D-mannosamine oxidoreductase | H2O + 2 NAD+ + UDP-N-acetyl-D-mannosamine → 3 H+ + 2 NADH + UDP-N-acetyl-D-mannosaminouronate | cytoplasm | 1.1.1.336 | Pantoea_agglomerans_3__.RAST.CDS.2905 | -
UDP-N-acetyl-D-glucosamine 2-epimerase (Hydrolysis) | H2O + UDP-N-acetyl-alpha-D-glucosamine(2-) ⇌ N-acetyl-D-mannosamine + H+ + UDP | cytoplasm | 3.2.1.183, 5.1.3.14, 5.1.3.7 | Pantoea_agglomerans_3__.RAST.CDS.2906 | -
N-Acetyl-D-Mannosamine Kinase | N-acetyl-D-mannosamine + ATP → N-acetyl-D-mannosamine 6-phosphate(2-) + ADP + H+ | cytoplasm | 2.7.1.60 | Pantoea_agglomerans_3__.RAST.CDS.4451 | -
UDP-N-Acetylglucosamine 4-Epimerase | UDP-N-acetyl-alpha-D-glucosamine(2-) ⇌ UDP-N-acetyl-D-galactosamine(2-) | cytoplasm | 5.1.3.7 | Pantoea_agglomerans_3__.RAST.CDS.3967 or Pantoea_agglomerans_3__.RAST.CDS.585 | -
UDP-N-acetylglucosamine acyltransferase | (R)-3-Hydroxytetradecanoyl-[acyl-carrier protein] + UDP-N-acetyl-alpha-D-glucosamine(2-) ⇌ acyl carrier protein + UDP-3-O-(3-hydroxytetradecanoyl)-N-acetylglucosamine | cytoplasm | 2.3.1.129 | Pantoea_agglomerans_3__.RAST.CDS.2323 | -
UDP-N-acetylglucosamine 1-carboxyvinyltransferase (EC 2.5.1.7) | Phosphoenolpyruvate + UDP-N-acetyl-alpha-D-glucosamine(2-) ⇌ phosphate + UDP-N-acetyl-3-O-(1-carboxyvinyl)-D-glucosamine | cytoplasm | 2.5.1.7 | Pantoea_agglomerans_3__.RAST.CDS.2656 | -

Genes: Pantoea_agglomerans_3__.RAST.CDS.2009, Pantoea_agglomerans_3__.RAST.CDS.2606, Pantoea_agglomerans_3__.RAST.CDS.1910, Pantoea_agglomerans_3__.RAST.CDS.4451, Pantoea_agglomerans_3__.RAST.CDS.2008, Pantoea_agglomerans_3__.RAST.CDS.3033, Pantoea_agglomerans_3__.RAST.CDS.2905, Pantoea_agglomerans_3__.RAST.CDS.2906, Pantoea_agglomerans_3__.RAST.CDS.3967, Pantoea_agglomerans_3__.RAST.CDS.585, Pantoea_agglomerans_3__.RAST.CDS.2323, Pantoea_agglomerans_3__.RAST.CDS.2656, Pantoea_agglomerans_3__.RAST.CDS.3034

Subsystem: Aminosugar metabolism